Guanine degradation in Paraclostridium bifermentans

Class: Purine metabolism. Proteins placed by automatic annotation (unreviewed entries).

Other members. Genes: D4A35_16805 (A0A5P3XJJ2)
